Pathway: Galactose metabolism - Capra hircus (goat)
KEGG pathway chx00052
Organism: Capra hircus (goat) (Eukaryotes > Animals > Mammals > Artiodactyla)
Genes are placed on KEGG's reference pathway by orthology. The organism may not use every step.
Class: Metabolism > Carbohydrate metabolism

## Galactose degradation, Leloir pathway, galactose => alpha-D-glucose-1P (module M00632, complete in this genome)
1) D-Galactose <=> alpha-D-Galactose (R10619, EC 5.1.3.3). Catalysed by aldose 1-epimerase: GALM (102177347).
2) alpha-D-Galactose => alpha-D-Galactose 1-phosphate. ATP + alpha-D-Galactose <=> ADP + alpha-D-Galactose 1-phosphate (R01092, EC 2.7.1.6). Catalysed by galactokinase: GALK1 (102172661).
3) alpha-D-Galactose 1-phosphate + UDP-glucose <=> UDP-alpha-D-galactose + D-Glucose 1-phosphate. UDP-glucose + alpha-D-Galactose 1-phosphate <=> D-Glucose 1-phosphate + UDP-alpha-D-galactose (R00955, EC 2.7.7.12). Catalysed by UDPglucose--hexose-1-phosphate uridylyltransferase: GALT (102172896).
4) UDP-alpha-D-galactose <=> UDP-glucose. UDP-glucose <=> UDP-alpha-D-galactose (R00291, EC 5.1.3.2). Catalysed by UDP-glucose 4-epimerase: GALE (102181448).

## Further reactions
* D-Galactose <=> Galactitol. D-Galactose + NADH + H+ <=> Galactitol + NAD+ (R01093, EC 1.1.1.21). Catalysed by aldehyde reductase: AKR1B1 (102187190), 102187646.
* D-Tagatose 6-phosphate <=> D-Tagatose 1,6-bisphosphate. D-Tagatose 6-phosphate + ATP <=> D-Tagatose 1,6-bisphosphate + ADP (R03236, EC 2.7.1.11). Catalysed by 6-phosphofructokinase 1: PFKM (102186091), 102187810, PFKP (102190144).
* D-Tagatose 6-phosphate <=> D-Tagatose 1,6-bisphosphate. CTP + D-Tagatose 6-phosphate <=> CDP + D-Tagatose 1,6-bisphosphate (R03237, EC 2.7.1.11). Catalysed by 6-phosphofructokinase 1: PFKM, 102187810, PFKP.
* D-Tagatose 6-phosphate <=> D-Tagatose 1,6-bisphosphate. UTP + D-Tagatose 6-phosphate <=> UDP + D-Tagatose 1,6-bisphosphate (R03238, EC 2.7.1.11). Catalysed by 6-phosphofructokinase 1: PFKM, 102187810, PFKP.
* D-Tagatose 6-phosphate <=> D-Tagatose 1,6-bisphosphate. ITP + D-Tagatose 6-phosphate <=> IDP + D-Tagatose 1,6-bisphosphate (R03239, EC 2.7.1.11). Catalysed by 6-phosphofructokinase 1: PFKM, 102187810, PFKP.
* D-Galactose <=> Galactitol. D-Galactose + NADPH + H+ <=> Galactitol + NADP+ (R01095, EC 1.1.1.21). Catalysed by aldehyde reductase: AKR1B1, 102187646.
* UDP-alpha-D-galactose => Lactose. UDP-alpha-D-galactose + D-Glucose <=> UDP + Lactose (R00503, EC 2.4.1.22). Catalysed by alpha-lactalbumin: LALBA (100860779); beta-1,4-galactosyltransferase 1: B4GALT1 (100860927); beta-1,4-galactosyltransferase 2: B4GALT2 (102191101).
* Lactose => alpha-D-Glucose + D-Galactose. Lactose + H2O <=> alpha-D-Glucose + D-Galactose (R01678, EC 3.2.1.108, 3.2.1.23). Catalysed by lactase-phlorizin hydrolase: LCT (102170472); beta-galactosidase: GLB1 (102178493).
* alpha-D-Glucose <=> alpha-D-Glucose 6-phosphate. ATP + alpha-D-Glucose <=> ADP + alpha-D-Glucose 6-phosphate (R01786, EC 2.7.1.1, 2.7.1.2). Catalysed by hexokinase: HK2 (102168356), HK3 (102182403), HKDC1 (102189736), HK1 (102190759); glucokinase: GCK (102185429).
* alpha-D-Glucose 6-phosphate <=> alpha-D-Glucose. alpha-D-Glucose 6-phosphate + H2O <=> alpha-D-Glucose + Orthophosphate (R01788, EC 3.1.3.9). Catalysed by glucose-6-phosphatase: G6PC1 (102170730), G6PC2 (102174704), G6PC3 (102179979).
* alpha-D-Galactosyl-(1->3)-1D-myo-inositol <=> D-Galactose + myo-Inositol. alpha-D-Galactosyl-(1->3)-1D-myo-inositol + H2O <=> myo-Inositol + D-Galactose (R01194, EC 3.2.1.22). Catalysed by alpha-galactosidase: GLA (102175656).
* Raffinose => Sucrose. Raffinose + H2O <=> D-Galactose + Sucrose (R01103, EC 3.2.1.22). Catalysed by alpha-galactosidase: GLA.
* Sucrose => D-Glucose + D-Fructose. Sucrose + H2O <=> D-Fructose + D-Glucose (R00801, EC 3.2.1.10, 3.2.1.20, 3.2.1.48). Catalysed by sucrase-isomaltase: SI (102187897); maltase-glucoamylase: MGAM (102179067), MGAM2 (102180726); lysosomal alpha-glucosidase: GAA (102175798); neutral alpha-glucosidase C: GANC (102189487).
* Melibiose => D-Galactose + D-Glucose. Melibiose + H2O <=> D-Galactose + D-Glucose (R01101, EC 3.2.1.22). Catalysed by alpha-galactosidase: GLA.
* Stachyose => D-Galactose + Raffinose. Stachyose + H2O <=> Raffinose + D-Galactose (R03634, EC 3.2.1.22). Catalysed by alpha-galactosidase: GLA.
* D-Gal alpha 1->6D-Gal alpha 1->6D-Glucose => Melibiose + D-Galactose. D-Gal alpha 1->6D-Gal alpha 1->6D-Glucose + H2O <=> D-Galactose + Melibiose (R05549, EC 3.2.1.22). Catalysed by alpha-galactosidase: GLA.
* D-Glucose 1-phosphate <=> UDP-glucose. UTP + D-Glucose 1-phosphate <=> Diphosphate + UDP-glucose (R00289, EC 2.7.7.9). Catalysed by UTP--glucose-1-phosphate uridylyltransferase: UGP2 (102177249).
* D-Glucose 1-phosphate <=> alpha-D-Glucose 6-phosphate (R00959, EC 5.4.2.2). Catalysed by phosphoglucomutase: PGM1 (102183563); phosphoglucomutase / phosphopentomutase: PGM2 (102174732).
* 3-beta-D-Galactosyl-sn-glycerol <=> Glycerol + D-Galactose. 3-beta-D-Galactosyl-sn-glycerol + H2O <=> D-Galactose + Glycerol (R01104, EC 3.2.1.22). Catalysed by alpha-galactosidase: GLA.
* Epimelibiose <=> D-Mannose + D-Galactose. Epimelibiose + H2O <=> D-Mannose + D-Galactose (R01329, EC 3.2.1.22). Catalysed by alpha-galactosidase: GLA.
* Melibiitol <=> D-Sorbitol + D-Galactose. Melibiitol + H2O <=> D-Sorbitol + D-Galactose (R02926, EC 3.2.1.22). Catalysed by alpha-galactosidase: GLA.

## Modules complete in this genome
* Galactose degradation, Leloir pathway, galactose => alpha-D-glucose-1P (M00632)
* UDP-Gal biosynthesis, Gal => UDP-Gal (M00554)
